EMBL GEMs Vibrio ezurae NBRC 102218: Glutamate metabolism
Organism: Vibrio ezurae NBRC 102218
5 reactions and 6 genes.
The model file names no subsystems; reactions are grouped by the subsystem or pathway that their identifiers have in BiGG, VMH, KEGG or MetaCyc, so a group may be only a fragment of its pathway.

reaction | equation | compartment | EC | gene rule | PMID
GLUNpp: Glutaminase | L-Glutamine + H2O -> L-Glutamate + Ammonium | periplasm | 6.3.5.5 | WP_021712665.1 | -
GLNS: Glutamine synthetase | ATP + L-Glutamate + Ammonium -> ADP + L-Glutamine + H+ + Phosphate | cytosol | 6.3.1.2 | WP_021714210.1 | -
GLUN: Glutaminase | L-Glutamine + H2O -> L-Glutamate + Ammonium | cytosol | 6.3.5.5 | WP_021712906.1 | -
GLUDxi: Glutamate dehydrogenase  NAD | L-Glutamate + H2O + NAD+ -> 2-Oxoglutarate + H+ + NADH + Ammonium | cytosol | 1.4.1.4 | WP_021715081.1 | -
GLUSy: Glutamate synthase (NADPH) | 2-Oxoglutarate + L-Glutamine + H+ + NADPH -> 2 L-Glutamate + NADP+ | cytosol | 1.4.1.13 | WP_021714401.1 and WP_021714402.1 | -

Genes: WP_021714210.1, WP_021715081.1, WP_021712906.1, WP_021712665.1, WP_021714401.1, WP_021714402.1